N(7)-methylguanine-tRNA biosynthesis in Rhodanobacter spathiphylli B39

Class: tRNA modification. Proteins placed by automatic annotation (unreviewed entries).

Member: tRNA (guanine(46)-N(7))-methyltransferase (EC 2.1.1.33). Genes: trmB (UU7_13948, I4VVB9)
  guanosine(46) in tRNA + S-adenosyl-L-methionine = N(7)-methylguanosine(46) in tRNA + S-adenosyl-L-homocysteine [RHEA:42708]
